Phospholipid metabolism in Sedimenticola thiotaurini

Class: Lipid metabolism. Proteins placed by automatic annotation (unreviewed entries).

Member: acyl phosphate:glycerol-3-phosphate acyltransferase (EC 2.3.1.275). Genes: plsY (AAY24_15430, A0A0F7K2T1)
  an acyl phosphate + sn-glycerol 3-phosphate = a 1-acyl-sn-glycero-3-phosphate + phosphate [RHEA:34075]
Member: phosphate acyltransferase (EC 2.3.1.274). Genes: plsX (AAY24_03765, A0A0F7JT50)
  a fatty acyl-[ACP] + phosphate = an acyl phosphate + holo-[ACP] [RHEA:42292]
